Pyruvate metabolism in Actinophytocola xinjiangensis CGMCC 4 4663
Subsystem of EMBL GEMs Actinophytocola xinjiangensis CGMCC 4 4663, a genome-scale metabolic model of Actinophytocola xinjiangensis CGMCC 4 4663. It holds 9 reactions and 10 genes.
The model file names no subsystems; reactions are grouped by the subsystem or pathway that their identifiers have in BiGG, VMH, KEGG or MetaCyc, so a group may be only a fragment of its pathway.

1. Acetate kinase (ACKr), EC 2.7.2.15
   Acetate + ATP ⇌ Acetyl phosphate + ADP  (cytosol)
   Genes: WP_075130974.1

2. Acetyl-CoA synthetase (ACS), EC 6.2.1.1
   Acetate + ATP + CoA → Acetyl-CoA + AMP + Diphosphate  (cytosol)
   Genes: WP_075135579.1 or WP_075135885.1

3. D-Lactaldehyde NAD+ oxidoreductase (glutathione-formylating) (LALDO)
   Reduced glutathione + D-Lactaldehyde + NAD+ ⇌ H+ + (R)-S-Lactoylglutathione + NADH  (cytosol)
   Genes: WP_075130800.1 or WP_075134244.1

4. L LACD (L_LACD)
   L-Lactate + 2 Ferricytochrome c → Pyruvate + 2 Ferrocytochrome c C42H53FeN8O6S2  (cytosol)
   Genes: WP_075132850.1

5. Pyruvate flavodoxin oxidoreductase (PFOR), EC 1.2.7.-, 1.2.7.1
   CoA + H+ + Pyruvate + Flavodoxin (oxidized) - obsolete → Acetyl-CoA + CO2 + Flavodoxin (reduced) - obsolete  (cytosol)
   Genes: WP_075131895.1 and WP_075133757.1

6. Pyruvate Oxidase (2) (POX2)
   H+ + H2O + 1.5 O2 + Phosphate + Pyruvate → Acetyl phosphate + CO2 + 2 Hydrogen peroxide  (cytosol)
   Genes: WP_075136917.1

7. Pyruvate decarboxylase (PYRDC), EC 4.1.1.1
   H+ + Pyruvate → Acetaldehyde + CO2  (cytosol)
   Genes: WP_075130800.1

8. Alcohol dehydrogenase  reverse rxn  acetaldehyde   ethanol (ALCD2ir), EC 1.1.1.71
   Acetaldehyde + H+ + NADH → Ethanol + NAD+  (cytosol)
   Genes: WP_075133492.1

9. Alcohol dehydrogenase (ethanol) (ALCD2x), EC 1.1.1.71
   Ethanol + NAD+ ⇌ Acetaldehyde + H+ + NADH  (cytosol)
   Genes: WP_075130800.1 or WP_075133492.1

Genes: WP_075130974.1, WP_075135579.1, WP_075135885.1, WP_075133492.1, WP_075130800.1, WP_075134244.1, WP_075132850.1, WP_075131895.1, WP_075133757.1, WP_075136917.1